D-myo-inositol (1,3,4)-trisphosphate biosynthesis

Organism: Zea mays CML103
Source: MaizeGDB_E2P2_CML103 E2P2 pathway table (computationally predicted pathway/genome database)

Steps:
1. D-myo-inositol (1,4,5)-trisphosphate + ATP => H+ + D-myo-inositol (1,3,4,5)-tetrakisphosphate + ADP (EC 2.7.1.127; 2.7.1.127-RXN)
   no enzyme is linked to this step in the database
   follows step 2
2. D-myo-inositol (1,3,4,5)-tetrakisphosphate + H2O => D-myo-inositol (1,4,5)-trisphosphate + phosphate (EC 3.1.3.62; 3.1.3.62-RXN)
   enzyme: multiple inositol-polyphosphate phosphatase, encoded by Zm00021ab062690
3. D-myo-inositol (1,3,4,5)-tetrakisphosphate + H2O => D-myo-inositol (1,3,4)-trisphosphate + phosphate (EC 3.1.3.56; RXN-8730)
   enzyme: inositol-polyphosphate 5-phosphatase, encoded by Zm00021ab074050, Zm00021ab099010, Zm00021ab102680, Zm00021ab244610, Zm00021ab298580, Zm00021ab311660, Zm00021ab322990
   follows step 1

Genes (8): Zm00021ab062690, Zm00021ab074050, Zm00021ab099010, Zm00021ab102680, Zm00021ab244610, Zm00021ab298580, Zm00021ab311660, Zm00021ab322990

Identifier: PWY-6364
Pathway class: Cyclitol Biosynthesis
Linked pathways: D-myo-inositol (1,4,5)-trisphosphate -> D-myo-inositol (1,4,5)-trisphosphate biosynthesis
Evidence in the reference record: computational

Summary (from the reference record of this pathway):
D-myo-inositol (1,4,5)-trisphosphate is a secondary messenger molecule used in signal transduction and lipid signaling in eukaryotic cells. It mediates the biological response of a large number of hormones and neurotransmitters in target cells by regulating calcium release from intracellular stores. D-myo-inositol (1,4,5)-trisphosphate is synthesized by hydrolysis of phosphatidylinositol 4,5-bisphosphate (PIP2), a phospholipid that is located in the plasma membrane, by the action of phospholipase C, as described in D-myo-inositol (1,4,5)-trisphosphate biosynthesis. Once formed, the levels of D-myo-inositol (1,4,5)-trisphosphate are tightly regulated by two mechanisms. In the first mechanism the compound is dephosphorylated to D-myo-inositol (1,4)-bisphosphate [PMID 6285891, 6095097], initiating a pathway that recycles the inositol moiety to the plasma membrane as posphatidylinositols (see D-myo-inositol (1,4,5)-trisphosphate degradation). In the second mechanism, which is described here, D-myo-inositol (1,4,5)-trisphosphate is phosphorylated by inositol 1,4,5-trisphosphate 3-kinase to D-myo-inositol (1,3,4,5)-tetrakisphosphate. This compound has been suggested to have roles in controlling calcium homeostasis, transferring calcium between intracellular stores, and/or regulating calcium entry across the plasma membrane [PMID 1659392]. It may also play a role in regulating cross-talk between the calcium and other signaling pathways. A D-myo-inositol (1,3,4,5)-tetrakisphosphate-binding protein has been identified that can stimulate the GTPase activity of the ras and rap small GTP binding proteins [PMID 7637787, 9038348]. In fungi and in plants D-myo-inositol (1,3,4,5)-tetrakisphosphate is phosphorylated further to D-myo-inositol 1,3,4,5,6-pentakisphosphate and eventually 1D-myo-inositol 1,2,3,4,5,6-hexakisphosphate [PMID 2550825, 2548474], as described in 1D-myo-inositol hexakisphosphate biosynthesis I (from Ins(1,4,5)P3). However, in mammals D-myo-inositol (1,3,4,5)-tetrakisphosphate is cleaved to D-myo-inositol (1,3,4)-trisphosphate [PMID 3010126], and synthesis of 1D-myo-inositol 1,2,3,4,5,6-hexakisphosphate proceeds from there, as described in 1D-myo-inositol hexakisphosphate biosynthesis II (mammalian). D-myo-inositol (1,3,4)-trisphosphate also acts as a link between the degree and duration of receptor-dependent phospholipase C activation (expressed as levels of D-myo-inositol (1,4,5)-trisphosphate and thus D-myo-inositol (1,3,4)-trisphosphate) and the generation of other second messenger compounds such as D-myo-inositol (1,4,5,6)-tetrakisphosphate and D-myo-inositol (3,4,5,6)-tetrakisphosphate (see D-myo-inositol (1,4,5,6)-tetrakisphosphate biosynthesis and D-myo-inositol (3,4,5,6)-tetrakisphosphate biosynthesis).
